# Vesicle trafficking > post-Golgi trafficking > vesicle tethering > RAB-GTPase membrane association > RAB-GDI displacement factor (GDF) activities > A-class Rab-GDF protein

Organism: Triticum turgidum
Source: MapMan bin assignment (PLAZA 5.0)

Genes assigned to this bin (4):
TRITD3Bv1G205260, TRITD1Bv1G160940, TRITD1Av1G175120, TRITD3Av1G226220

Identifier: 22.3.4.4.3.1
Parent bin: Vesicle trafficking > post-Golgi trafficking > vesicle tethering > RAB-GTPase membrane association > RAB-GDI displacement factor (GDF) activities
